UDP-N-acetyl-alpha-D-glucosamine biosynthesis in Metarhizium acridum CQMa 102

Class: Nucleotide-sugar biosynthesis. Proteins placed by automatic annotation (unreviewed entries).

Sub-pathway: N-acetyl-alpha-D-glucosamine 1-phosphate from alpha-D-glucosamine 6-phosphate (route I)
Step 1 of 2: glucosamine-phosphate N-acetyltransferase (EC 2.3.1.4). Genes: MAC_05880 (E9E7N2), MAC_07006 (E9EAV8)
  D-glucosamine 6-phosphate + acetyl-CoA = N-acetyl-D-glucosamine 6-phosphate + CoA + H(+) [RHEA:10292]
Step 2 of 2: phosphoacetylglucosamine mutase (EC 5.4.2.3). Genes: MAC_05299 (E9E601)
  N-acetyl-alpha-D-glucosamine 1-phosphate = N-acetyl-D-glucosamine 6-phosphate [RHEA:23804]

Sub-pathway: alpha-D-glucosamine 6-phosphate from D-fructose 6-phosphate
Step 1 of 1: glutamine--fructose-6-phosphate transaminase (isomerizing) (EC 2.6.1.16). Genes: MAC_04171 (E9E2S3)
  D-fructose 6-phosphate + L-glutamine = D-glucosamine 6-phosphate + L-glutamate [RHEA:13237]

Not placed at a step:
Other members. Genes: MAC_03647 (E9E199)
